A KEGG organism pathway
Organism: Shewanella bicestrii (Prokaryotes > Bacteria > other Gammaproteobacteria > Shewanella)
The steps and any description are KEGG's general ones. This genome's genes are matched to them by orthology.

[Reactions]
  L-Asparagine => L-Aspartate. L-Asparagine + H2O <=> L-Aspartate + Ammonia (R00485, EC 3.5.1.1). Catalysed by L-asparaginase: CF168_10885; L-asparaginase / beta-aspartyl-peptidase: CF168_11255.
  3-Cyano-L-alanine => gamma-Glutamyl-beta-cyanoalanine. 3-Cyano-L-alanine + L-Glutamate <=> gamma-Glutamyl-beta-cyanoalanine + H2O (R03970, EC 2.3.2.2). Catalysed by gamma-glutamyltranspeptidase / glutathione hydrolase: ggt (CF168_03215), ggt (CF168_08475).
  3-Aminopropiononitrile => gamma-Glutamyl-beta-aminopropiononitrile. 3-Aminopropiononitrile + L-Glutamate <=> gamma-Glutamyl-beta-aminopropiononitrile + H2O (R03971, EC 2.3.2.2). Catalysed by gamma-glutamyltranspeptidase / glutathione hydrolase: ggt.
  Glycine <=> L-Serine. 5,10-Methylenetetrahydrofolate + Glycine + H2O <=> Tetrahydrofolate + L-Serine (R00945, EC 2.1.2.1). Catalysed by glycine hydroxymethyltransferase: glyA (CF168_15230).

Name of this pathway: Cyanoamino acid metabolism - Shewanella bicestrii
KEGG pathway sbj00460
Class: Metabolism > Metabolism of other amino acids
